Organism: Arabidopsis thaliana

Inferred computationally, by protein orthology, from the curated rice pathway; names of forms and residue numbers follow that pathway's proteins.

Steps, following the curated links (steps without a link are placed after those that make their inputs):

(1) Phenylalanine ammonia-lyase
Inputs: L-Phe
Outputs: NH3 + trans-cinnamate
Compartment: cytosol
Catalyst: Homologues of phenylalanine ammonia-lyase (LOC_OS04G43760.1), phenylalanine ammonia-lyase activity (EC 4.3.1.24)
Where:
  L-Phe = L-phenylalanine zwitterion
  trans-cinnamate = trans-cinnamic acid
  Homologues of phenylalanine ammonia-lyase (LOC_OS04G43760.1) = any of PAL1, PAL3, PAL4, PAL2
Follows, from another pathway: aromatic amino acid transferase
Next: step 2

(2) Trans-cinnamate 4-monooxygenase
Inputs: trans-cinnamate + O2 + NADPH + H+
Outputs: H2O + NADP+ + 4-coumarate
Compartment: cytosol
Catalyst: C4H, trans-cinnamate 4-monooxygenase activity (EC 1.14.14.91)
Where:
  4-coumarate = trans-4-coumaric acid

(3) ferulate+coenzyme A+ATP->feruloyl-CoA+AMP+diphosphate
Inputs: ATP + CoA-SH + ferulate
Outputs: AMP + PPi + feruloyl-CoA
Compartment: cytosol
Catalyst: AMP-binding domain containing protein (LOC_OS02G46970.1), CoA-ligase activity
Where:
  CoA-SH = coenzyme A(4-)
  ferulate = trans-ferulic acid
  feruloyl-CoA = trans-feruloyl-CoA
  AMP-binding domain containing protein (LOC_OS02G46970.1) = any of 4CL3, Homologues of 4 coumarate-CoA ligase like 1 (LOC_OS08G14760.1)
  Homologues of 4 coumarate-CoA ligase like 1 (LOC_OS08G14760.1) = any of 4CL1, 4CL2

(4) caffeate+coenzyme A+ATP->caffeoyl-CoA+AMP+diphosphate
Inputs: ATP + CoA-SH + caffeate
Outputs: AMP + PPi + caffeoyl-CoA
Compartment: cytosol
Catalyst: AMP-binding domain containing protein (LOC_OS02G46970.1), CoA-ligase activity
Where:
  caffeate = cis-caffeic acid

Members (8): 4CL1, 4CL2, 4CL3, C4H, PAL1, PAL2, PAL3, PAL4

Pathway: Suberin biosynthesis
Plant Reactome R-ATH-1119418; GO: suberin biosynthetic process (GO:0010345)

Part of: Secondary metabolism